L-phenylalanine biosynthesis in Kribbella jejuensis

Class: Amino-acid biosynthesis. Proteins placed by automatic annotation (unreviewed entries).

Sub-pathway: phenylpyruvate from prephenate
Step 1 of 1: prephenate dehydratase (EC 4.2.1.51). Genes: FB475_5351 (A0A542EAP7)
  prephenate + H(+) = 3-phenylpyruvate + CO2 + H2O [RHEA:21648]
